Lipoprotein biosynthesis (signal peptide cleavage) in Pedobacter soli

Class: Protein modification. Proteins placed by automatic annotation (unreviewed entries).

Other members. Genes: lspA (SAMN04488024_102315, A0A1G6MEY6), lspA (SAMN04488024_10571, A0A1G6TPS8)
